Purine metabolism - Cyanobacterium sp. HL-69
KEGG pathway cyl00230
Organism: Cyanobacterium sp. HL-69 (Prokaryotes > Bacteria > Cyanobacteriota > Cyanobacterium)
Derived from the reference map by orthology, which does not show that the pathway is active here.
Class: Metabolism > Nucleotide metabolism

De novo purine biosynthesis, PRPP + glutamine => IMP (module M00048, complete in this genome):
1) 5-Phospho-alpha-D-ribose 1-diphosphate + L-Glutamine => 5-Phosphoribosylamine. 5-Phosphoribosylamine + Diphosphate + L-Glutamate <=> L-Glutamine + 5-Phospho-alpha-D-ribose 1-diphosphate + H2O (R01072, EC 2.4.2.14). Catalysed by amidophosphoribosyltransferase: purF (AA637_10950).
2) 5-Phosphoribosylamine => 5'-Phosphoribosylglycinamide. ATP + 5-Phosphoribosylamine + Glycine <=> ADP + Orthophosphate + 5'-Phosphoribosylglycinamide (R04144, EC 6.3.4.13). Catalysed by phosphoribosylamine---glycine ligase: purD (AA637_09595).
3) 5'-Phosphoribosylglycinamide => 5'-Phosphoribosyl-N-formylglycinamide. 10-Formyltetrahydrofolate + 5'-Phosphoribosylglycinamide <=> Tetrahydrofolate + 5'-Phosphoribosyl-N-formylglycinamide (R04325, EC 2.1.2.2). Catalysed by phosphoribosylglycinamide formyltransferase 1: purN (AA637_13450).
4) 5'-Phosphoribosyl-N-formylglycinamide => 2-(Formamido)-N1-(5'-phosphoribosyl)acetamidine. ATP + 5'-Phosphoribosyl-N-formylglycinamide + L-Glutamine + H2O <=> ADP + Orthophosphate + 2-(Formamido)-N1-(5'-phosphoribosyl)acetamidine + L-Glutamate (R04463, EC 6.3.5.3). Catalysed by phosphoribosylformylglycinamidine synthase subunit PurS: purS (AA637_10330); phosphoribosylformylglycinamidine synthase subunit PurQ / glutaminase: purQ (AA637_10335); phosphoribosylformylglycinamidine synthase subunit PurL: purL (AA637_02800).
5) 2-(Formamido)-N1-(5'-phosphoribosyl)acetamidine => Aminoimidazole ribotide. ATP + 2-(Formamido)-N1-(5'-phosphoribosyl)acetamidine <=> ADP + Orthophosphate + Aminoimidazole ribotide (R04208, EC 6.3.3.1). Catalysed by phosphoribosylformylglycinamidine cyclo-ligase: purM (AA637_09820).
6) Aminoimidazole ribotide => 5-Carboxyamino-1-(5-phospho-D-ribosyl)imidazole. ATP + Aminoimidazole ribotide + HCO3- <=> ADP + Orthophosphate + 5-Carboxyamino-1-(5-phospho-D-ribosyl)imidazole (R07404, EC 6.3.4.18). Catalysed by 5-(carboxyamino)imidazole ribonucleotide synthase: purK (AA637_08350).
7) 5-Carboxyamino-1-(5-phospho-D-ribosyl)imidazole <=> 1-(5-Phospho-D-ribosyl)-5-amino-4-imidazolecarboxylate (R07405, EC 5.4.99.18). Catalysed by 5-(carboxyamino)imidazole ribonucleotide mutase: purE (AA637_05340).
8) 1-(5-Phospho-D-ribosyl)-5-amino-4-imidazolecarboxylate <=> 1-(5'-Phosphoribosyl)-5-amino-4-(N-succinocarboxamide)-imidazole. ATP + 1-(5-Phospho-D-ribosyl)-5-amino-4-imidazolecarboxylate + L-Aspartate <=> ADP + Orthophosphate + 1-(5'-Phosphoribosyl)-5-amino-4-(N-succinocarboxamide)-imidazole (R04591, EC 6.3.2.6). Catalysed by phosphoribosylaminoimidazole-succinocarboxamide synthase: purC (AA637_00215).
9) 1-(5'-Phosphoribosyl)-5-amino-4-(N-succinocarboxamide)-imidazole <=> 1-(5'-Phosphoribosyl)-5-amino-4-imidazolecarboxamide. 1-(5'-Phosphoribosyl)-5-amino-4-(N-succinocarboxamide)-imidazole <=> Fumarate + 1-(5'-Phosphoribosyl)-5-amino-4-imidazolecarboxamide (R04559, EC 4.3.2.2). Catalysed by adenylosuccinate lyase: purB (AA637_15060).
10) 1-(5'-Phosphoribosyl)-5-amino-4-imidazolecarboxamide => 1-(5'-Phosphoribosyl)-5-formamido-4-imidazolecarboxamide. 10-Formyltetrahydrofolate + 1-(5'-Phosphoribosyl)-5-amino-4-imidazolecarboxamide <=> Tetrahydrofolate + 1-(5'-Phosphoribosyl)-5-formamido-4-imidazolecarboxamide (R04560, EC 2.1.2.3). Catalysed by phosphoribosylaminoimidazolecarboxamide formyltransferase / IMP cyclohydrolase: purH (AA637_09690).
11) 1-(5'-Phosphoribosyl)-5-formamido-4-imidazolecarboxamide <=> IMP. IMP + H2O <=> 1-(5'-Phosphoribosyl)-5-formamido-4-imidazolecarboxamide (R01127, EC 3.5.4.10). Catalysed by phosphoribosylaminoimidazolecarboxamide formyltransferase / IMP cyclohydrolase: purH.

Guanine ribonucleotide biosynthesis, IMP => GDP,GTP (module M00050, complete in this genome):
1) IMP => Xanthosine 5'-phosphate. IMP + NAD+ + H2O <=> Xanthosine 5'-phosphate + NADH + H+ (R01130, EC 1.1.1.205). Catalysed by IMP dehydrogenase: guaB (AA637_07735).
2) Xanthosine 5'-phosphate => GMP. ATP + Xanthosine 5'-phosphate + Ammonia <=> AMP + Diphosphate + GMP (R01230, EC 6.3.5.2). Catalysed by GMP synthase (glutamine-hydrolysing): guaA (AA637_02770). Alternatively: ATP + Xanthosine 5'-phosphate + L-Glutamine + H2O <=> AMP + Diphosphate + GMP + L-Glutamate (R01231, EC 6.3.5.2). Catalysed by GMP synthase (glutamine-hydrolysing): guaA.
3) GMP <=> GDP. ATP + GMP <=> ADP + GDP (R00332, EC 2.7.4.8). Catalysed by guanylate kinase: gmk (AA637_04490).
4) GDP <=> GTP. ATP + GDP <=> ADP + GTP (R00330, EC 2.7.4.6). Catalysed by nucleoside-diphosphate kinase: ndk (AA637_05065).

Adenine ribonucleotide biosynthesis, IMP => ADP,ATP (module M00049, complete in this genome):
1) IMP => N6-(1,2-Dicarboxyethyl)-AMP. GTP + IMP + L-Aspartate <=> GDP + Orthophosphate + N6-(1,2-Dicarboxyethyl)-AMP (R01135, EC 6.3.4.4). Catalysed by adenylosuccinate synthase: purA (AA637_13555).
2) N6-(1,2-Dicarboxyethyl)-AMP => AMP. N6-(1,2-Dicarboxyethyl)-AMP <=> Fumarate + AMP (R01083, EC 4.3.2.2). Catalysed by adenylosuccinate lyase: purB.
3) AMP <=> ADP. ATP + AMP <=> 2 ADP (R00127, EC 2.7.4.3). Catalysed by adenylate kinase: adk (AA637_01310).
4) ADP <=> ATP. ATP + NDP <=> ADP + Nucleoside triphosphate (R00331, EC 2.7.4.6). Catalysed by nucleoside-diphosphate kinase: ndk.

Deoxyribonucleotide biosynthesis, ADP/GDP/CDP/UDP => dATP/dGTP/dCTP/dUTP (module M00053, complete in this genome):
1) ADP => dADP. dADP + Thioredoxin disulfide + H2O <=> Thioredoxin + ADP (R02017, EC 1.17.4.1). Catalysed by ribonucleoside-diphosphate reductase alpha chain: nrdE (AA637_03620); ribonucleoside-diphosphate reductase beta chain: nrdF (AA637_13895).
2) dADP <=> dATP. ATP + dADP <=> ADP + dATP (R01137, EC 2.7.4.6). Catalysed by nucleoside-diphosphate kinase: ndk.
3) New starting compound: GDP => dGDP. dGDP + Thioredoxin disulfide + H2O <=> GDP + Thioredoxin (R02019, EC 1.17.4.1). Catalysed by ribonucleoside-diphosphate reductase alpha chain: nrdE; ribonucleoside-diphosphate reductase beta chain: nrdF.
4) dGDP <=> dGTP. ATP + dGDP <=> ADP + dGTP (R01857, EC 2.7.4.6). Catalysed by nucleoside-diphosphate kinase: ndk.
5) New starting compound: CDP => dCDP. dCDP + Thioredoxin disulfide + H2O <=> Thioredoxin + CDP (R02024, EC 1.17.4.1). Catalysed by ribonucleoside-diphosphate reductase alpha chain: nrdE; ribonucleoside-diphosphate reductase beta chain: nrdF.
6) dCDP => dCTP. ATP + dCDP <=> ADP + dCTP (R02326, EC 2.7.4.6). Catalysed by nucleoside-diphosphate kinase: ndk.
7) New starting compound: UDP => dUDP. dUDP + Thioredoxin disulfide + H2O <=> Thioredoxin + UDP (R02018, EC 1.17.4.1). Catalysed by ribonucleoside-diphosphate reductase alpha chain: nrdE; ribonucleoside-diphosphate reductase beta chain: nrdF.
8) dUDP => dUTP. ATP + dUDP <=> ADP + dUTP (R02331, EC 2.7.4.6). Catalysed by nucleoside-diphosphate kinase: ndk.

Adenine ribonucleotide degradation, AMP => Urate (module M00958, partly present):
1) AMP => IMP. Reaction R00181. No gene is listed for this step.
2) IMP => Inosine. IMP + H2O <=> Inosine + Orthophosphate (R01126, EC 3.1.3.5). Catalysed by 5'/3'-nucleotidase: surE (AA637_12045), surE-2 (AA637_14195).
3) From the substrate of step 1: AMP => Adenosine. AMP + H2O <=> Adenosine + Orthophosphate (R00183, EC 3.1.3.5). Catalysed by 5'/3'-nucleotidase: surE, surE-2.
4) Adenosine => Inosine. Adenosine + H2O <=> Inosine + Ammonia (R01560, EC 3.5.4.4). Catalysed by adenosine deaminase: add (AA637_09535); purine-nucleoside/S-methyl-5'-thioadenosine phosphorylase / adenosine deaminase: yfiH (AA637_08745).
5) Inosine <=> Hypoxanthine. Inosine + Orthophosphate <=> Hypoxanthine + alpha-D-Ribose 1-phosphate (R01863, EC 2.4.2.1). Catalysed by purine-nucleoside/S-methyl-5'-thioadenosine phosphorylase / adenosine deaminase: yfiH.
6) Hypoxanthine => Xanthine. Reaction R01768 or R01769. No gene is listed for this step.
7) Xanthine => Urate. Reaction R02103 or R02107. No gene is listed for this step.

Guanine ribonucleotide degradation, GMP => Urate (module M00959, partly present):
1) GMP => Guanosine. GMP + H2O <=> Guanosine + Orthophosphate (R01227, EC 3.1.3.5). Catalysed by 5'/3'-nucleotidase: surE, surE-2.
2) Guanosine <=> Guanine. Guanosine + Orthophosphate <=> Guanine + alpha-D-Ribose 1-phosphate (R02147, EC 2.4.2.1). Catalysed by purine-nucleoside/S-methyl-5'-thioadenosine phosphorylase / adenosine deaminase: yfiH.
3) Guanine => Xanthine. Reaction R01676. No gene is listed for this step.
4) Xanthine => Urate. Reaction R02103 or R02107. No gene is listed for this step.

Further reactions:
- D-Ribose 5-phosphate => 5-Phospho-alpha-D-ribose 1-diphosphate. ATP + D-Ribose 5-phosphate <=> AMP + 5-Phospho-alpha-D-ribose 1-diphosphate (R01049, EC 2.7.6.1). Catalysed by ribose-phosphate pyrophosphokinase: prsA (AA637_08300).
- 1-(5'-Phosphoribosyl)-5-amino-4-imidazolecarboxamide <=> 5-Amino-4-imidazolecarboxyamide. 1-(5'-Phosphoribosyl)-5-amino-4-imidazolecarboxamide + Diphosphate <=> 5-Amino-4-imidazolecarboxyamide + 5-Phospho-alpha-D-ribose 1-diphosphate (R04378, EC 2.4.2.7). Catalysed by adenine phosphoribosyltransferase: aprT (AA637_14605).
- dAMP <=> dADP. ATP + dAMP <=> ADP + dADP (R01547, EC 2.7.4.3). Catalysed by adenylate kinase: adk.
- dAMP <=> Deoxyadenosine. dAMP + H2O <=> Deoxyadenosine + Orthophosphate (R02088, EC 3.1.3.5). Catalysed by 5'/3'-nucleotidase: surE, surE-2.
- Deoxyadenosine => Deoxyinosine. Deoxyadenosine + H2O <=> Deoxyinosine + Ammonia (R02556, EC 3.5.4.4). Catalysed by adenosine deaminase: add.
- AMP <=> Adenine. AMP + Diphosphate <=> Adenine + 5-Phospho-alpha-D-ribose 1-diphosphate (R00190, EC 2.4.2.7). Catalysed by adenine phosphoribosyltransferase: aprT.
- Adenosine <=> Adenine. Adenosine + Orthophosphate <=> Adenine + alpha-D-Ribose 1-phosphate (R01561, EC 2.4.2.1). Catalysed by purine-nucleoside/S-methyl-5'-thioadenosine phosphorylase / adenosine deaminase: yfiH.
- Xanthosine 5'-phosphate => Xanthosine. Xanthosine 5'-phosphate + H2O <=> Xanthosine + Orthophosphate (R02719, EC 3.1.3.5). Catalysed by 5'/3'-nucleotidase: surE, surE-2.
- ADP => P1,P4-Bis(5'-adenosyl)tetraphosphate. ADP + ATP <=> Orthophosphate + P1,P4-Bis(5'-adenosyl)tetraphosphate (R00126, EC 2.7.7.53). Catalysed by sulfate adenylyltransferase (ADP) / ATP adenylyltransferase: apa1 (AA637_11335).
- 3',5'-Cyclic AMP => AMP. 3',5'-Cyclic AMP + H2O <=> AMP (R00191, EC 3.1.4.53). Catalysed by 3',5'-cyclic-AMP phosphodiesterase: icc (AA637_15315).
- dGTP => dGMP. dGTP + H2O <=> dGMP + Diphosphate (R01855, EC 3.6.1.-). Catalysed by XTP/dITP diphosphohydrolase: rdgB (AA637_01510).
- dGMP <=> Deoxyguanosine. dGMP + H2O <=> Deoxyguanosine + Orthophosphate (R01968, EC 3.1.3.5). Catalysed by 5'/3'-nucleotidase: surE, surE-2.
- dGMP <=> dGDP. ATP + dGMP <=> ADP + dGDP (R02090, EC 2.7.4.8). Catalysed by guanylate kinase: gmk.
- N6-Succino-2-amino-2'-deoxyadenylate => dZMP. N6-Succino-2-amino-2'-deoxyadenylate <=> dZMP + Fumarate (R12851, EC 4.3.2.2). Catalysed by adenylosuccinate lyase: purB.
- dZMP => dZDP. dZMP + ATP <=> dZDP + ADP (R12852, EC 2.7.4.8). Catalysed by guanylate kinase: gmk.
- dZDP => dZTP. dZDP + ATP <=> dZTP + ADP (R12853, EC 2.7.4.6). Catalysed by nucleoside-diphosphate kinase: ndk.
- GTP => Guanosine 3'-diphosphate 5'-triphosphate. ATP + GTP <=> AMP + Guanosine 3'-diphosphate 5'-triphosphate (R00429, EC 2.7.6.5). Catalysed by GTP diphosphokinase / guanosine-3',5'-bis(diphosphate) 3'-diphosphatase: relA (AA637_08780).
- Guanosine 3'-diphosphate 5'-triphosphate <=> Guanosine 3',5'-bis(diphosphate). Guanosine 3'-diphosphate 5'-triphosphate + H2O <=> Guanosine 3',5'-bis(diphosphate) + Orthophosphate (R03409, EC 3.6.1.11, 3.6.1.40). Catalysed by exopolyphosphatase / guanosine-5'-triphosphate,3'-diphosphate pyrophosphatase: ppx-gppA (AA637_11540).
- Guanosine 3',5'-bis(diphosphate) <=> GDP. Guanosine 3',5'-bis(diphosphate) + H2O <=> GDP + Diphosphate (R00336, EC 3.1.7.2). Catalysed by GTP diphosphokinase / guanosine-3',5'-bis(diphosphate) 3'-diphosphatase: relA.
- IDP <=> ITP. ATP + IDP <=> ADP + ITP (R00722, EC 2.7.4.6). Catalysed by nucleoside-diphosphate kinase: ndk.
- ITP => IMP. ITP + H2O <=> IMP + Diphosphate (R00720, EC 3.6.1.66). Catalysed by XTP/dITP diphosphohydrolase: rdgB.
- ADP-ribose => D-Ribose 5-phosphate. ADP-ribose + H2O <=> AMP + D-Ribose 5-phosphate (R01054, EC 3.6.1.13, 3.6.1.-). Catalysed by ADP-ribose diphosphatase: nudF (AA637_02470).
- alpha-D-Ribose 1-phosphate <=> D-Ribose 5-phosphate (R01057, EC 5.4.2.2). Catalysed by phosphoglucomutase: pgm (AA637_14220).
- XTP => Xanthosine 5'-phosphate. XTP + H2O <=> Xanthosine 5'-phosphate + Diphosphate (R02720, EC 3.6.1.66). Catalysed by XTP/dITP diphosphohydrolase: rdgB.
- dIDP <=> dITP. ATP + dIDP <=> ADP + dITP (R03530, EC 2.7.4.6). Catalysed by nucleoside-diphosphate kinase: ndk.
- dITP => 2'-Deoxyinosine 5'-phosphate. dITP + H2O <=> 2'-Deoxyinosine 5'-phosphate + Diphosphate (R03531, EC 3.6.1.66). Catalysed by XTP/dITP diphosphohydrolase: rdgB.
- 3'-AMP => Adenosine. 3'-AMP + H2O <=> Adenosine + Orthophosphate (R01562, EC 3.1.3.6). Catalysed by 5'/3'-nucleotidase: surE, surE-2.
- Guanosine 3'-phosphate => Guanosine. Guanosine 3'-phosphate + H2O <=> Guanosine + Orthophosphate (R02148, EC 3.1.3.6). Catalysed by 5'/3'-nucleotidase: surE, surE-2.
- Sulfate => Adenylyl sulfate. ATP + Sulfate <=> Diphosphate + Adenylyl sulfate (R00529, EC 2.7.7.4). Catalysed by sulfate adenylyltransferase: sat_cysC (AA637_07375).
- Adenylyl sulfate => 3'-Phosphoadenylyl sulfate. ATP + Adenylyl sulfate <=> ADP + 3'-Phosphoadenylyl sulfate (R00509, EC 2.7.1.25). Catalysed by adenylylsulfate kinase: cysC (AA637_10980).
- Adenylyl sulfate => P1,P4-Bis(5'-adenosyl)tetraphosphate. Adenylyl sulfate + ATP <=> Sulfate + P1,P4-Bis(5'-adenosyl)tetraphosphate (R01618, EC 2.7.7.53). Catalysed by sulfate adenylyltransferase (ADP) / ATP adenylyltransferase: apa1.

Modules complete in this genome:
- De novo purine biosynthesis, PRPP + glutamine => IMP (M00048)
- Adenine ribonucleotide biosynthesis, IMP => ADP,ATP (M00049)
- Guanine ribonucleotide biosynthesis, IMP => GDP,GTP (M00050)
- Deoxyribonucleotide biosynthesis, ADP/GDP/CDP/UDP => dATP/dGTP/dCTP/dUTP (M00053)
- PRPP biosynthesis, ribose-5P => PRPP (M00005)
